Fatty acid beta-oxidation in Endozoicomonas numazuensis

Class: Lipid metabolism. Proteins placed by automatic annotation (unreviewed entries).

Member: 3-hydroxyacyl-CoA dehydrogenase (EC 1.1.1.35). Genes: GZ78_26225 (A0A081N6P2), fadB (GZ78_24510, A0A081N9C2), GZ78_07550 (A0A081NMP7)
  a (3S)-3-hydroxyacyl-CoA + NAD(+) = a 3-oxoacyl-CoA + NADH + H(+) [RHEA:22432]
